Malonyl-CoA biosynthesis in Chryseobacterium aquifrigidense

Class: Lipid metabolism. Proteins placed by automatic annotation (unreviewed entries).

Sub-pathway: malonyl-CoA from acetyl-CoA
Step 1 of 1: biotin carboxylase (EC 6.3.4.14). Genes: FB551_4724 (A0A543DTG9)
  N(6)-biotinyl-L-lysyl-[protein] + hydrogencarbonate + ATP = N(6)-carboxybiotinyl-L-lysyl-[protein] + ADP + phosphate + H(+) [RHEA:13501]
Step 1 of 1: acetyl-CoA carboxytransferase (EC 2.1.3.15). Genes: accA (FB551_4708, A0A543DTE7), accD (FB551_3309, A0A543EBF0)
  N(6)-carboxybiotinyl-L-lysyl-[protein] + acetyl-CoA = N(6)-biotinyl-L-lysyl-[protein] + malonyl-CoA [RHEA:54728]
